(R,R)-butane-2,3-diol biosynthesis in Companilactobacillus suantsaicola

Class: Polyol metabolism. Proteins placed by automatic annotation (unreviewed entries).

Sub-pathway: (R,R)-butane-2,3-diol from pyruvate
Step 2 of 3: acetolactate decarboxylase (EC 4.1.1.5). Genes: budA (EGT49_08065, A0A4Z0JIN6)
  (2S)-2-acetolactate + H(+) = (R)-acetoin + CO2 [RHEA:21580]
